Lipoprotein biosynthesis (diacylglyceryl transfer) in Aerolutibacter ruishenii

Class: Protein modification. Proteins placed by automatic annotation (unreviewed entries).

Member: phosphatidylglycerol--prolipoprotein diacylglyceryl transferase (EC 2.5.1.145). Genes: lgt (IP93_00062, A0A562M397)
  L-cysteinyl-[prolipoprotein] + a 1,2-diacyl-sn-glycero-3-phospho-(1'-sn-glycerol) = an S-1,2-diacyl-sn-glyceryl-L-cysteinyl-[prolipoprotein] + sn-glycerol 1-phosphate + H(+) [RHEA:56712]
